A KEGG organism pathway
Organism: Kitasatospora purpeofusca (Prokaryotes > Bacteria > Actinomycetota > Kitasatospora)
Projected from a reference pathway through KEGG orthologs, so not all of it need apply to this organism.
Only part of this genome's gene assignments is listed here.

Genes:
- eno (ACFCLZ_16600): enolase 1/2/3 [K01689; EC 4.2.1.11]
- rho (ACFCLZ_15060): transcription termination factor Rho [K03628]
- dnaK (ACFCLZ_18795): molecular chaperone DnaK [K04043]
- groL (ACFCLZ_21225): chaperonin GroEL [K04077; EC 5.6.1.7]
- groL (ACFCLZ_23050): chaperonin GroEL [K04077; EC 5.6.1.7]
- ACFCLZ_13345: ribonuclease E/G [K08300; EC 3.1.26.12]
- rny (ACFCLZ_25430): ribonucrease Y [K18682; EC 3.1.-.-]
- ppk2 (ACFCLZ_08425): polyphosphate kinase [K22468; EC 2.7.4.34]

Name of this pathway: RNA degradation - Kitasatospora purpeofusca
KEGG pathway kpur03018
Class: Genetic Information Processing > Folding, sorting and degradation
